Organism: Yoonia tamlensis. Proteins placed by automatic annotation (unreviewed entries).

Sub-pathway: L-lysine from L-alpha-aminoadipate (fungal route)
Step 3 of 3: saccharopine dehydrogenase (NAD(+), L-lysine-forming) (EC 1.5.1.7). Genes: SAMN04488005_2873 (A0A1I6HN26)
  L-saccharopine + NAD(+) + H2O = L-lysine + 2-oxoglutarate + NADH + H(+) [RHEA:12440]

Pathway: L-lysine biosynthesis via AAA pathway (amino-acid biosynthesis) in Yoonia tamlensis.
